PlantSEED subsystem: Chlorophyll Biosynthesis

Organism: Medicago truncatula. PlantSEED functional roles with their genes and reactions; genes were assigned by protein similarity to curated Arabidopsis enzymes.

Uroporphyrinogen III decarboxylase (EC 4.1.1.37)
  genes: Medtr2g076340.1, Medtr3g072330.1
  4 H+ + UroporphyrinogenIII => 4 CO2 + CoproporphyrinogenIII
Coproporphyrinogen III oxidase, aerobic (EC 1.3.3.3)
  genes: Medtr5g098800.1
  O2 + 2 H+ + CoproporphyrinogenIII => 2 H2O + 2 CO2 + ProtoporphyrinogenIX
Protoporphyrinogen IX oxidase, aerobic, HemY (EC 1.3.3.4)
  genes: Medtr7g031310.1, Medtr1g085730.1
  3 O2 + 2 ProtoporphyrinogenIX <=> 6 H2O + 2 Protoporphyrin
Protoporphyrin IX Mg-chelatase subunit D (EC 6.6.1.1)
  genes: Medtr5g009070.1
  H2O + ATP + Mg + Protoporphyrin <=> ADP + Phosphate + 3 H+ + Mg-protoporphyrin IX
Protoporphyrin IX Mg-chelatase subunit I (EC 6.6.1.1)
  genes: Medtr2g015390.1, Medtr4g087895.1
  H2O + ATP + Mg + Protoporphyrin <=> ADP + Phosphate + 3 H+ + Mg-protoporphyrin IX
Mg-protoporphyrin O-methyltransferase (EC 2.1.1.11)
  genes: Medtr8g100120.1
  S-Adenosyl-L-methionine + Mg-protoporphyrin IX <=> S-Adenosyl-homocysteine + Mg-Protoporphyrin IX 13-monomethyl ester
Mg protoporphyrin IX monomethyl ester oxidative cyclase (aerobic) (EC 1.14.13.81)
  genes: Medtr7g088340.1
  NADPH + O2 + H+ + Mg-Protoporphyrin IX 13-monomethyl ester => H2O + NADP + 13(1)-Hydroxy-Mg-protoporphyrin IX 13-monomethyl ester
  NADPH + O2 + H+ + 13(1)-Oxo-Mg-protoporphyrin IX 13-monomethyl ester => 2 H2O + NADP + Divinylprotochlorophyllide
  NADPH + O2 + H+ + 13(1)-Hydroxy-Mg-protoporphyrin IX 13-monomethyl ester => 2 H2O + NADP + 13(1)-Oxo-Mg-protoporphyrin IX 13-monomethyl ester
Divinyl (proto)chlorophyllide a 8-vinyl-reductase (EC 1.3.1.75)
  genes: Medtr2g020160.1
  NADPH + H+ + Divinylprotochlorophyllide <=> NADP + monovinyl protochlorophyllide a
Geranylgeranyl diphosphate reductase (EC 1.3.1.83)
  genes: Medtr5g087700.1
  NADPH + H+ + Tetrahydrogeranylgeranyl diphosphate => NADP + Phytyl diphosphate
  NADPH + H+ + Dihydrogeranylgeranyl diphosphate => NADP + Tetrahydrogeranylgeranyl diphosphate
  NADPH + H+ + Geranylgeranyl diphosphate => NADP + Dihydrogeranylgeranyl diphosphate
  NADPH + H+ + GG-chl a <=> NADP + dihydroGG-chl a
  NADPH + 2 H+ + tetrahydroGG-chl a <=> NADP + Chlorophyll a
  NADPH + H+ + dihydroGG-chl a <=> NADP + tetrahydroGG-chl a
Chlorophyll a synthase ChlG (EC 2.5.1.62)
  genes: Medtr7g069210.2
  2 H+ + Chlorophyllide + Phytyl diphosphate <=> PPi + Chlorophyll a
  H+ + Geranylgeranyl diphosphate + Chlorophyllide <=> PPi + GG-chl a
Light-dependent protochlorophyllide reductase (EC 1.3.1.33)
  genes: Medtr2g079710.1
  NADP + Chlorophyllide <=> NADPH + H+ + monovinyl protochlorophyllide a

Class: Cofactors

MetaCyc pathways covered: 3,8-divinyl-chlorophyllide a biosynthesis I (aerobic, light-dependent); chlorophyll a biosynthesis II; chlorophyll a biosynthesis I